MapMan bin: Protein translocation > nucleus > nuclear pore complex (NPC) > outer ring > scaffold nucleoporin (NUP160)
Species: Solanum lycopersicum
Database: MapMan bin assignment (MapMan store resource 539)
Identifier: 23.5.1.1.1
Parent bin: Protein translocation > nucleus > nuclear pore complex (NPC) > outer ring

Genes assigned to this bin (1):
- Solyc01g102540
